GDP-alpha-D-mannose biosynthesis in Marisediminitalea aggregata

Class: Nucleotide-sugar biosynthesis. Proteins placed by automatic annotation (unreviewed entries).

Sub-pathway: GDP-alpha-D-mannose from alpha-D-mannose 1-phosphate (GTP route)
Step 1 of 1: mannose-1-phosphate guanylyltransferase (EC 2.7.7.13). Genes: SAMN05216361_1839 (A0A1M5IWM1)
  alpha-D-mannose 1-phosphate + GTP + H(+) = GDP-alpha-D-mannose + diphosphate [RHEA:15229]
